Siroheme biosynthesis in Collimonas fungivorans Ter331

Class: Porphyrin-containing compound metabolism. Proteins placed by automatic annotation (unreviewed entries).

Other members. Genes: cysG (CFU_3512, G0AAP2), cobA (CFU_3972, G0AF68)
